Organism: Setaria italica
Source: MapMan bin assignment (PLAZA 5.0)

Genes assigned to this bin (1):
- Seita.1G095500

MapMan bin: Coenzyme metabolism > NAD/NADP biosynthesis > de-novo pathway > aspartate oxidase
Identifier: 7.9.1.1
Parent bin: Coenzyme metabolism > NAD/NADP biosynthesis > de-novo pathway
